Organism: Xenopus tropicalis

Inferred computationally, by protein orthology, from the curated human pathway; names of forms and residue numbers follow that pathway's proteins.

Steps (the source gives no order):

Reaction 1: Relocalization of nuclearly localized phospho-(T286):cyclin D1:Cdk4 to cytoplasm
Reaction: phospho(T286)-Cyclin D1:Cdk4 [nucleoplasm] → phospho(T286)-Cyclin D1:Cdk4 [cytosol]
Where:
  phospho(T286)-Cyclin D1:Cdk4 = complex of CDK4, phospho-ccnd1
  phospho-ccnd1: with O-phospho-L-threonine at 286
References, PMID: 9372967

Reaction 2: Proteasome mediated degradation of Cyclin D1
Reaction: multi-ubiquitinated phospho-(T286) Cyclin D1 → 3 ubiquitin
Compartment: cytosol
Catalyst: 26S proteasome, endopeptidase activity
Where:
  multi-ubiquitinated phospho-(T286) Cyclin D1 = complex of phospho-ccnd1, 3 ubiquitin
  ubiquitin = any of rps27a(1-76), ubc, uba52
  26S proteasome = complex of 20S core particle, 19S regulatory particle
  20S core particle = complex of 2 20S CP inner ring, 2 20S CP outer ring
  20S CP inner ring = complex of PSMB2, Ghost homologue of PSMB3, Ghost homologue of PSMB5, PSMB1, Ghost homologue of PSMB6, Ghost homologue of PSMB7, Ghost homologue of PSMB4
  20S CP outer ring = complex of PSMA3, PSMA1, PSMA6, PSMA7, PSMA2, PSMA4, PSMA5
  19S regulatory particle = complex of 19S RP base, 19S RP lid
  19S RP base = complex of PSMD1, Ghost homologue of ADRM1, PSMC2:PSMC1:PSMD2, PSMC3:PSMC6, PSMC4:PSMC5
  PSMC2:PSMC1:PSMD2 = complex of PSMD2, PSMC2:PSMC1
  PSMC2:PSMC1 = complex of PSMC1, PSMC2
  PSMC3:PSMC6 = complex of PSMC3, PSMC6
  PSMC4:PSMC5 = complex of PSMC4, PSMC5
  19S RP lid = complex of 19S RP lid particle 2, PSMD8
  19S RP lid particle 2 = complex of 19S RP Lid Module 1, 19S RP lid particle 3
  19S RP Lid Module 1 = complex of PSMD11, PSMD7:PSMD12:PSMD13:PSMD14
  PSMD7:PSMD12:PSMD13:PSMD14 = complex of PSMD13, PSMD7, PSMD14, PSMD12
  19S RP lid particle 3 = complex of PSMD6, PSMD3, Ghost homologue of SEM1
References, PMID: 15735756

Reaction 3: Relocalization of nuclearly localized Cyclin D1 to the cytoplasm
Reaction: phospho-ccnd1 [nucleoplasm] → phospho-ccnd1 [cytosol]
References, PMID: 9372967

Members (30): ccnd1, cdk4, psma1, psma2, psma3, psma4, psma5, psma6, psma7, psmb1, psmb2, psmc1, psmc2, psmc3, psmc4, psmc5, psmc6, psmd1, psmd11, psmd12, psmd13, psmd14, psmd2, psmd3, psmd6, psmd7, psmd8, rps27a, uba52, ubc

Name of the pathway: Ubiquitin-dependent degradation of Cyclin D
Reactome R-XTR-75815; GO: proteasome-mediated ubiquitin-dependent protein catabolic process (GO:0043161)

Parent pathway: S Phase

References, PMID: 9136925